# Pllp
Organism: Mus musculus (translated from human by orthology)
Evidence: text mining, prediction, high-throughput screens or automatic expansion of pathway diagrams; not curated as such by hand
Identifier: Q9DCU2
Protein name: Plasmolipin

Text-mined or predicted regulation:
- Transcription factors without a cited paper, each regulates transcription of Pllp: Ar, Cebpa, Ctcf, E2f4, Egr1, Ets1, Fos, Foxa1, Foxp1, Gata2, Gata3, Hnf4a, Mitf, Prdm14, Runx1, Stat1, Tp53, Znf263 [PAZAR, DoRothEA confidence D]; Brf2, Foxj2, Gata6, Hnf1b, Hnf4g, Klf4, Klf5, Klf6, Nr2f6, Snai2, Tfdp1, Thap1, Tp63, Zfp384, Zhx1, Znf750 [ReMap, DoRothEA confidence D]; E2f6 [ENCODE-proximal]; Rela [HOCOMOCO, JASPAR, ReMap, DoRothEA confidence C]; Sox2 [ARACNe-GTEx, PAZAR, DoRothEA confidence D]; Sox6 [ARACNe-GTEx, ReMap, DoRothEA confidence C]; Tfap2c [ENCODE-proximal, PAZAR, DoRothEA confidence D]